# SLC17A5
Organism: Homo sapiens
Evidence: text mining, prediction, high-throughput screens or automatic expansion of pathway diagrams; not curated as such by hand
Identifier: Q9NRA2
Protein name: Sialin

Text-mined or predicted regulation:
1. Transcription factors without a cited paper, each regulates transcription of SLC17A5: CEBPA, CTCF, E2F1, E2F4, EGR1, ETS1, FOS, FOXA1, GATA2, GATA3, HNF4A, MITF, SPI1, STAT1, TFAP2C [PAZAR, DoRothEA confidence D]; YY1 [ENCODE-proximal]